Organism: Nothocercus nigrocapillus. Proteins placed by automatic annotation (unreviewed entries).

Member: ribonucleoside-diphosphate reductase (EC 1.17.4.1). Genes: Rrm1 (NOTNIG_R09046, A0A851TQZ9)
  a 2'-deoxyribonucleoside 5'-diphosphate + [thioredoxin]-disulfide + H2O = a ribonucleoside 5'-diphosphate + [thioredoxin]-dithiol [RHEA:23252]

Pathway: DNA replication (genetic information processing) in Nothocercus nigrocapillus.
